Pyruvate fermentation to lactate in Listeria kieliensis

Class: Fermentation. Proteins placed by automatic annotation (unreviewed entries).

Sub-pathway: (S)-lactate from pyruvate
Step 1 of 1: L-lactate dehydrogenase (EC 1.1.1.27). Genes: ldh (UR08_09185, A0A3D8TR02)
  (S)-lactate + NAD(+) = pyruvate + NADH + H(+) [RHEA:23444]

Not placed at a step:
Other members. Genes: UR08_05550 (A0A3D8TVD1)
